# Histidine metabolism - Dreissena polymorpha (zebra mussel)
KEGG pathway dpol00340
Organism: Dreissena polymorpha (zebra mussel) (Eukaryotes > Animals > other Protostomes > Mollusks)
Derived from the reference map by orthology, which does not show that the pathway is active here.
Class: Metabolism > Amino acid metabolism

Histidine degradation, histidine => N-formiminoglutamate => glutamate (module M00045, complete in this genome):
1. L-Histidine => Urocanate. L-Histidine <=> Urocanate + Ammonia (R01168, EC 4.3.1.3). Catalysed by histidine ammonia-lyase: 127877362.
2. Urocanate => 4-Imidazolone-5-propanoate. 4-Imidazolone-5-propanoate <=> Urocanate + H2O (R02914, EC 4.2.1.49). Catalysed by urocanate hydratase: 127881322.
3. 4-Imidazolone-5-propanoate => N-Formimino-L-glutamate. 4-Imidazolone-5-propanoate + H2O <=> N-Formimino-L-glutamate (R02288, EC 3.5.2.7). Catalysed by imidazolonepropionase: 127877565.
4. N-Formimino-L-glutamate => N-Formyl-L-glutamate. Reaction R02286. No gene is listed for this step.
5. N-Formyl-L-glutamate => L-Glutamate. Reaction R00525. No gene is listed for this step.
  Alternative to steps 4-5: N-Formimino-L-glutamate <=> L-Glutamate. 5-Formiminotetrahydrofolate + L-Glutamate <=> Tetrahydrofolate + N-Formimino-L-glutamate (R02287, EC 2.1.2.5). Catalysed by glutamate formiminotransferase / formiminotetrahydrofolate cyclodeaminase: 127858991.

Further reactions:
  N(pi)-Methyl-L-histidine => beta-Alanyl-N(pi)-methyl-L-histidine. ATP + N(pi)-Methyl-L-histidine + beta-Alanine <=> ADP + Orthophosphate + beta-Alanyl-N(pi)-methyl-L-histidine (R03286, EC 6.3.2.11). Catalysed by carnosine synthase: 127846254, 127847009, 127847010, 127847019, 127848476, 127831335, 127831459, 127835619, 127835874, 127835878, 127840179, 127842007.
  Imidazole-4-acetaldehyde => Imidazole-4-acetate. Imidazole-4-acetaldehyde + NAD+ + H2O <=> Imidazole-4-acetate + NADH + H+ (R04065, EC 1.2.1.3). Catalysed by aldehyde dehydrogenase (NAD+): 127845412, 127853030, 127853031, 127833728, 127877051; aldehyde dehydrogenase family 9 member A1: 127877684; aldehyde dehydrogenase family 7 member A1: 127880145.
  L-Histidine => Carnosine. ATP + L-Histidine + beta-Alanine <=> ADP + Orthophosphate + Carnosine (R01164, EC 6.3.2.11). Catalysed by carnosine synthase: 127846254, 127847009, 127847010, 127847019, 127848476, 127831335, 127831459, 127835619, 127835874, 127835878, 127840179, 127842007.
  Carnosine => L-Histidine. Carnosine + H2O <=> beta-Alanine + L-Histidine (R01166, EC 3.4.13.18). Catalysed by cytosolic nonspecific dipeptidase: 127870035.
  L-Histidine => Histamine. L-Histidine <=> Histamine + CO2 (R01167, EC 4.1.1.22). Catalysed by histidine decarboxylase: 127867297, 127867298.
  Histamine => Imidazole-4-acetaldehyde. Histamine + Oxygen + H2O <=> Imidazole-4-acetaldehyde + Ammonia + Hydrogen peroxide (R02150, EC 1.4.3.22). Catalysed by diamine oxidase: 127871114, 127833438, 127874330, 127834717, 127860907, 127878945, 127862483, 127862519, 127862527, 127880334, 127880335, 127880336.
  N-Methylhistamine => Methylimidazole acetaldehyde. N-Methylhistamine + H2O + Oxygen <=> Methylimidazole acetaldehyde + Ammonia + Hydrogen peroxide (R04674, EC 1.4.3.22, 1.4.3.4). Catalysed by monoamine oxidase: 127868780, 127868781, 127836326; diamine oxidase: 127871114, 127833438, 127874330, 127834717, 127860907, 127878945, 127862483, 127862519, 127862527, 127880334, 127880335, 127880336.
  Methylimidazole acetaldehyde => Methylimidazoleacetic acid. Methylimidazole acetaldehyde + NAD+ + H2O <=> Methylimidazoleacetic acid + NADH + H+ (R04996, EC 1.2.1.5). Catalysed by aldehyde dehydrogenase (NAD(P)+): 127881352, 127834923.
  Carnosine => beta-Alanyl-N(pi)-methyl-L-histidine. S-Adenosyl-L-methionine + Carnosine <=> S-Adenosyl-L-homocysteine + beta-Alanyl-N(pi)-methyl-L-histidine (R02144, EC 2.1.1.22). Catalysed by carnosine N-methyltransferase: 127833418, 127856625.

Compounds on the reference map, across all species:
L-Glutamate; 2-Oxoglutarate; L-Aspartate; 5-Phospho-alpha-D-ribose 1-diphosphate; L-Histidine; Carnosine; Histamine; N-Formimino-L-glutamate; Urocanate; L-Histidinol; N-Formyl-L-aspartate; N-Formyl-L-glutamate; L-Histidinol phosphate; N(pi)-Methyl-L-histidine; beta-Alanyl-N(pi)-methyl-L-histidine; 3-(Imidazol-4-yl)-2-oxopropyl phosphate; L-Histidinal; 1-(5-Phospho-D-ribosyl)-ATP; Phosphoribosyl-AMP; Imidazole-4-acetate; Imidazol-5-yl-pyruvate; N-Formimino-L-aspartate; 4-Imidazolone-5-propanoate; 1-(5-Phosphoribosyl)imidazole-4-acetate; D-erythro-1-(Imidazol-4-yl)glycerol 3-phosphate; 1-(5'-Phosphoribosyl)-5-amino-4-imidazolecarboxamide; 5-(5-Phospho-D-ribosylaminoformimino)-1-(5-phosphoribosyl)-imidazole-4-carboxamide; N-(5'-Phospho-D-1'-ribulosylformimino)-5-amino-1-(5''-phospho-D-ribosyl)-4-imidazolecarboxamide; N-Methylhistamine; Imidazole-4-acetaldehyde; (1-Ribosylimidazole)-4-acetate; 4-Imidazolone-5-acetate; 4-(beta-Acetylaminoethyl)imidazole; Hydantoin-5-propionate; Imidazole lactate; Ergothioneine; Thiourocanic acid; 4-Oxoglutaramate; Hercynine; Methylimidazole acetaldehyde; Methylimidazoleacetic acid; N-Carbamyl-L-glutamate; Isoglutamine; Formylisoglutamine; Dihydrourocanate; S-(Hercyn-2-yl)-L-cysteine S-oxide; gamma-L-Glutamyl-S-(hercyn-2-yl)-L-cysteine S-oxide

Modules complete in this genome:
  Histidine degradation, histidine => N-formiminoglutamate => glutamate (M00045)

Related pathways:
  Pentose phosphate pathway; Purine metabolism; Alanine, aspartate and glutamate metabolism
